Anaplerotic Reactions in Oceanobacillus senegalensis Marseille P3587
Subsystem of EMBL GEMs Oceanobacillus senegalensis Marseille P3587, a genome-scale metabolic model of Oceanobacillus senegalensis Marseille P3587. It holds 7 reactions and 7 genes.
The model file names no subsystems; reactions are grouped by the subsystem or pathway that their identifiers have in BiGG, VMH, KEGG or MetaCyc, so a group may be only a fragment of its pathway.

- Isocitrate => Glyoxylate + Succinate in the cytosol. Isocitrate lyase (EC 4.1.3.1), encoded by WP_085991425.1.
- Acetyl-CoA + Glyoxylate + H2O => Coenzyme A + H+ + L-Malate in the cytosol. Malate synthase (EC 2.3.3.9), encoded by WP_085991424.1.
- L-Malate + Nicotinamide adenine dinucleotide => CO2 + Nicotinamide adenine dinucleotide - reduced + Pyruvate in the cytosol. Malic enzyme (NAD) (EC 1.1.1.39), encoded by WP_085991706.1.
- L-Malate + Nicotinamide adenine dinucleotide phosphate => CO2 + Nicotinamide adenine dinucleotide phosphate - reduced + Pyruvate in the cytosol. Malic enzyme (NADP) (EC 1.1.1.40), encoded by WP_085991706.1.
- H2O + Diphosphate => H+ + 2 Phosphate in the cytosol. Inorganic diphosphatase (EC 3.6.1.1), encoded by WP_085991699.1 or WP_085992932.1 or WP_085994380.1.
- H2O + Inorganic triphosphate => H+ + Phosphate + Diphosphate in the cytosol. Inorganic triphosphatase (EC 3.6.1.25), encoded by WP_085994380.1.
- ATP + Oxaloacetate => ADP + CO2 + Phosphoenolpyruvate in the cytosol. Phosphoenolpyruvate carboxykinase (EC 4.1.1.49), encoded by WP_085991504.1.